CDP-diacylglycerol biosynthesis in Longimycelium tulufanense

Class: Phospholipid metabolism. Proteins placed by automatic annotation (unreviewed entries).

Sub-pathway: CDP-diacylglycerol from sn-glycerol 3-phosphate
Step 3 of 3: phosphatidate cytidylyltransferase (EC 2.7.7.41). Genes: GCM10012275_08210 (A0A8J3FU21)
  a 1,2-diacyl-sn-glycero-3-phosphate + CTP + H(+) = a CDP-1,2-diacyl-sn-glycerol + diphosphate [RHEA:16229]
